EMBL GEMs Roseomonas stagni DSM 19981: Oxidative Phosphorylation
Organism: Roseomonas stagni DSM 19981
20 reactions and 27 genes.
The model file names no subsystems; reactions are grouped by the subsystem or pathway that their identifiers have in BiGG, VMH, KEGG or MetaCyc, so a group may be only a fragment of its pathway.

1. Cytochrome oxidase bd (ubiquinol-8: 2 protons) (periplasm)
   2 H+ [cytosol] + 0.5 O2 [cytosol] + Ubiquinol-8 [cytosol] → H2O [cytosol] + Ubiquinone-8 [cytosol] + 2 H+ [periplasm]
   Genes: WP_092958854.1 and WP_092958855.1

2. Glycerol-3-phosphate dehydrogenase (ubiquinone-8)
   Glycerol 3-phosphate + Ubiquinone-8 → Dihydroxyacetone phosphate + Ubiquinol-8  (cytosol)
   Genes: WP_092962214.1

3. Glucose dehydrogenase (ubiquinone-8 as acceptor) (periplasm)
   Ubiquinone-8 [cytosol] + D-Glucose [periplasm] + H2O [periplasm] → Ubiquinol-8 [cytosol] + D-Gluconate [periplasm] + H+ [periplasm]
   Genes: WP_092959693.1

4. L-Lactate dehydrogenase (ubiquinone), EC 1.1.2.3
   L-Lactate + Ubiquinone-8 → Pyruvate + Ubiquinol-8  (cytosol)
   Genes: WP_092959292.1 and WP_092959296.1 and WP_092959818.1

5. L-Lactate dehydrogenase (menaquinone), EC 1.1.2.3
   L-Lactate + Menaquinone 8 → Menaquinol 8 + Pyruvate  (cytosol)
   Genes: WP_092959292.1 and WP_092959296.1 and WP_092959818.1

6. NADH dehydrogenase (menaquinone-8 & 0 protons)
   H+ + Menaquinone 8 + NADH → Menaquinol 8 + NAD+  (cytosol)
   Genes: WP_092954558.1 or WP_092954973.1

7. NADH dehydrogenase (ubiquinone-8 )
   H+ + NADH + Ubiquinone-8 → NAD+ + Ubiquinol-8  (cytosol)
   Genes: WP_092954558.1

8. NADPH Quinone Reductase (Ubiquinone-8)
   H+ + NADPH + Ubiquinone-8 → NADP+ + Ubiquinol-8  (cytosol)
   Genes: WP_092958991.1 or WP_092959102.1

9. NADPH Quinone Reductase (Menaquinone-8)
   H+ + Menaquinone 8 + NADPH → Menaquinol 8 + NADP+  (cytosol)
   Genes: WP_092954973.1

10. NAD transhydrogenase, EC 1.6.1.3
   NAD+ + NADPH → NADH + NADP+  (cytosol)
   Genes: WP_092961012.1 and WP_092961014.1

11. QRr
   H+ + NADPH + Ubiquinone → NADP+ + Ubiquinol  (cytosol)
   Genes: WP_092958265.1

12. NAD(P) transhydrogenase, EC 1.6.1.1
   NADH [cytosol] + NADP+ [cytosol] + 2 H+ [extracellular space] → 2 H+ [cytosol] + NAD+ [cytosol] + NADPH [cytosol]
   Genes: WP_092961012.1 and WP_092961014.1

13. NAD(P) transhydrogenase (periplasm), EC 1.6.1.1
   NADH [cytosol] + NADP+ [cytosol] + 2 H+ [periplasm] → 2 H+ [cytosol] + NAD+ [cytosol] + NADPH [cytosol]
   Genes: WP_092961012.1 and WP_092961014.1

14. Thioredoxin reductase (NADPH), EC 1.8.1.9
   H+ + NADPH + Oxidized thioredoxin → NADP+ + Reduced thioredoxin  (cytosol)
   Genes: WP_092956241.1 or WP_092959382.1 or WP_092959878.1 or WP_092960577.1 or WP_092960880.1 or WP_092961658.1 or (WP_092956241.1 and WP_092959691.1) or (WP_092956241.1 and WP_092961658.1)

15. Crotonobetainyl-CoA: carnitine CoA transferase, EC 2.8.3.21
   L-Carnitine + Crotonobetainyl-CoA ⇌ L-Carnitinyl-CoA + Crotonobetaine  (cytosol)
   Genes: WP_092957082.1

16. Carnityl-CoA dehydratse, EC 4.2.1.149
   L-Carnitinyl-CoA ⇌ Crotonobetainyl-CoA + H2O  (cytosol)
   Genes: WP_092957112.1

17. CYO1a
   2 H+ [cytosol] + 2 Ferricytochrome c [cytosol] + Ubiquinol [cytosol] → 2 H+ [extracellular space] + 2 Ferrocytochrome c C42H53FeN8O6S2 [cytosol] + Ubiquinone [cytosol]

18. CYO1b
   0.5 O2 + 2 Ferrocytochrome c C42H53FeN8O6S2 → H2O + 2 Ferricytochrome c  (cytosol)
   Genes: WP_092962393.1 and WP_092962394.1 and WP_092962396.1 and WP_092962397.1

19. NADH dehydrogenase (demethylmenaquinone-8 & 0 protons)
   2-Demethylmenaquinone 8 + H+ + NADH → 2-Demethylmenaquinol 8 + NAD+  (cytosol)
   Genes: WP_092954558.1

20. Tetrathionate Dehydrogenase Demethylmenaquinol 8 periplasm
   2-Demethylmenaquinol 8 [cytosol] + Tetrathionate [periplasm] → 2-Demethylmenaquinone 8 [cytosol] + 2 H+ [periplasm] + 2 Thiosulfate [periplasm]

Genes: WP_092957082.1, WP_092957112.1, WP_092962393.1, WP_092962394.1, WP_092962396.1, WP_092962397.1, WP_092958854.1, WP_092958855.1, WP_092962214.1, WP_092959693.1, WP_092959292.1, WP_092959296.1, WP_092959818.1, WP_092954558.1, WP_092954973.1, WP_092958991.1, WP_092959102.1, WP_092961012.1, WP_092961014.1, WP_092958265.1, WP_092956241.1, WP_092959382.1, WP_092959878.1, WP_092960577.1, WP_092960880.1, WP_092961658.1, WP_092959691.1